23S rRNA modification in Alkaliphilus metalliredigens QYMF

Genome GCF_000016985.1 (Clostridia); 8 of 12 orthologous groups present.

- RlmH, 23S rRNA pseudoU1915 N3-methylase RlmH (COG1576; EC 2.1.1.177): AMET_RS23720 (WP_012065700.1, 159 aa)
  pseudouridine(1915) in 23S rRNA + S-adenosyl-L-methionine = N(3)-methylpseudouridine(1915) in 23S rRNA + S-adenosyl-L-homocysteine + H(+)
- RlmK, 23S rRNA G2069 N7-methylase RlmK or C1962 C5-methylase RlmI (COG1092; EC 2.1.1.264): AMET_RS17160 (WP_012064582.1, 397 aa)
  guanosine(2069) in 23S rRNA + S-adenosyl-L-methionine = N(2)-methylguanosine(2069) in 23S rRNA + S-adenosyl-L-homocysteine + H(+)
- RlmL, 23S rRNA G2445 N2-methylase RlmL (COG0116; EC 2.1.1.173): AMET_RS22765 (WP_012065515.1, 379 aa)
  guanosine(2445) in 23S rRNA + S-adenosyl-L-methionine = N(2)-methylguanosine(2445) in 23S rRNA + S-adenosyl-L-homocysteine + H(+)
- RlmN, 23S rRNA A2503 and tRNA A37 adenine C2-methylase RlmN (COG0820; EC 2.1.1.192): AMET_RS13735 (WP_012063902.1, 352 aa)
  (1) adenosine(2503) in 23S rRNA + 2 reduced [2Fe-2S]-[ferredoxin] + 2 S-adenosyl-L-methionine = 2-methyladenosine(2503) in 23S rRNA + 5'-deoxyadenosine + L-methionine + 2 oxidized [2Fe-2S]-[ferredoxin] + S-adenosyl-L-homocysteine. (2) adenosine(37) in tRNA + 2 reduced [2Fe-2S]-[ferredoxin] + 2 S-adenosyl-L-methionine = 2-methyladenosine(37) in tRNA + 5'-deoxyadenosine + L-methionine + 2 oxidized [2Fe-2S]-[ferredoxin] + S-adenosyl-L-homocysteine
- RlhA, 23S rRNA C2501 and tRNA U34 5'-hydroxylation protein RlhA/YrrN/YrrO (COG0826): AMET_RS08120 (WP_012062857.1, 807 aa), AMET_RS12205 (WP_012063600.1, 413 aa)
- RluA, 23S rRNA- or tRNA-specific pseudouridine synthase RluA (COG0564; EC 5.4.99.28;EC 5.4.99.29): AMET_RS13810 (WP_012063917.1, 310 aa), AMET_RS15615 (WP_242661308.1, 318 aa)
  uridine(32) in tRNA = pseudouridine(32) in tRNA; uridine(746) in 23S rRNA = pseudouridine(746) in 23S rRNA
- MrnC, 23S rRNA maturation mini-RNase III (COG1939; EC 3.1.26.-): AMET_RS22480 (WP_012065463.1, 142 aa)
- YhaM, 23S rRNA maturation 3'-5' exoribonuclease YhaM (COG3481): AMET_RS20505 (WP_012065208.1, 325 aa)
Not found in this genome: RlmE (COG0293), RlmF (COG3129), RlmJ (COG2961), RlmM (COG2933)
